Ergothioneine biosynthesis in Micromonospora palomenae

Class: Amino-acid biosynthesis. Proteins placed by automatic annotation (unreviewed entries).

Member: glutamate--cysteine ligase (EC 6.3.2.2). Genes: egtA (FHX75_11597, A0A561WUD3)
  L-cysteine + L-glutamate + ATP = gamma-L-glutamyl-L-cysteine + ADP + phosphate + H(+) [RHEA:13285]
Member: L-histidine N(alpha)-methyltransferase (EC 2.1.1.44). Genes: egtD (FHX75_11600, A0A561WUB2)
  L-histidine + 3 S-adenosyl-L-methionine = hercynine + 3 S-adenosyl-L-homocysteine + 3 H(+) [RHEA:38471]
Member: gamma-glutamyl hercynylcysteine S-oxide synthase (EC 1.14.99.50). Genes: egtB (FHX75_11598, A0A561WUF4)
  gamma-L-glutamyl-L-cysteine + hercynine + O2 = gamma-L-glutamyl-hercynylcysteine S-oxide + H2O [RHEA:42672]
Member: gamma-glutamyl hercynylcysteine S-oxide hydrolase (EC 3.5.1.118). Genes: egtC (FHX75_11599, A0A561WUB0)
  gamma-L-glutamyl-hercynylcysteine S-oxide + H2O = S-(hercyn-2-yl)-L-cysteine S-oxide + L-glutamate [RHEA:42684]
